Organism: Crypturellus undulatus. Proteins placed by automatic annotation (unreviewed entries).

Sub-pathway: phosphatidylglycerol from CDP-diacylglycerol
Step 1 of 2: CDP-diacylglycerol--glycerol-3-phosphate 1-phosphatidyltransferase (EC 2.7.8.5). Genes: Pgs1 (CRYUND_R04074, A0A7K4LCJ1)
  a CDP-1,2-diacyl-sn-glycerol + sn-glycerol 3-phosphate = a 1,2-diacyl-sn-glycero-3-phospho-(1'-sn-glycero-3'-phosphate) + CMP + H(+) [RHEA:12593]

Pathway: phosphatidylglycerol biosynthesis (phospholipid metabolism) in Crypturellus undulatus.
